tRNA modification in Phytohabitans flavus NBRC 107702

Genome GCF_011764545.1 (Actinomycetota); 24 of 67 orthologous groups present.

- DusA, tRNA-dihydrouridine synthase (COG0042; EC 1.3.1.91): Pflav_RS27010 (WP_173039211.1, 384 aa)
- MiaB, tRNA A37 methylthiotransferase MiaB (COG0621; EC 2.8.4.3): Pflav_RS41235 (WP_173042932.1, 479 aa), Pflav_RS41465 (WP_173041942.1, 487 aa)
- TsaC, tRNA A37 threonylcarbamoyladenosine synthetase subunit TsaC/SUA5/YrdC (COG0009; EC 2.7.7.87): Pflav_RS04455 (WP_173033953.1, 90 aa), Pflav_RS24590 (WP_173038544.1, 206 aa), Pflav_RS28030 (WP_173042676.1, 216 aa)
- TsaD, tRNA A37 threonylcarbamoyltransferase TsaD (COG0533; EC 2.3.1.234): Pflav_RS28020 (WP_173039478.1, 333 aa)
- TsaE, tRNA A37 threonylcarbamoyladenosine biosynthesis protein TsaE (COG0802): Pflav_RS27995 (WP_173039471.1, 161 aa)
- Trm11, tRNA G10 N-methylase Trm11 (COG1041; EC 2.1.1.214): Pflav_RS12580 (WP_173036328.1, 346 aa), Pflav_RS38685 (WP_232072415.1, 320 aa)
- TrmB, tRNA G46 N7-methylase TrmB (COG0220; EC 2.1.1.33): Pflav_RS24150 (WP_173038430.1, 229 aa)
- TrmD, tRNA G37 N-methylase TrmD (COG0336; EC 2.1.1.228): Pflav_RS40635 (WP_173041829.1, 255 aa)
- MnmA, tRNA U34 2-thiouridine synthase MnmA/TrmU, contains the PP-loop ATPase domain (COG0482; EC 2.8.1.13): Pflav_RS39965 (WP_180201302.1, 359 aa)
- MnmE, tRNA U34 5-carboxymethylaminomethyl modifying GTPase MnmE/TrmE (COG0486): Pflav_RS13395 (WP_173036472.1, 202 aa)
- QueA, S-adenosylmethionine:tRNA-ribosyltransferase-isomerase (queuine synthetase) (COG0809; EC 2.4.99.17): Pflav_RS37435 (WP_269474576.1, 251 aa)
- QueD, 6-pyruvoyl-tetrahydropterin synthase (COG0720; EC 4.1.2.50): Pflav_RS12060 (WP_173036245.1, 132 aa)
- SpoU, tRNA G18 (ribose-2'-O)-methylase SpoU (COG0566; EC 2.1.1.34): Pflav_RS03360 (WP_173033672.1, 278 aa), Pflav_RS07925 (WP_173034934.1, 181 aa), Pflav_RS30700 (WP_173040218.1, 225 aa)
- TadA, tRNA(Arg) A34 adenosine deaminase TadA (COG0590; EC 3.5.4.33): Pflav_RS11725 (WP_173036154.1, 140 aa), Pflav_RS32385 (WP_269474644.1, 158 aa)
- RluF, tRNA(Tyr)-35 pseudouridylate synthase RluF (COG1187): Pflav_RS04010 (WP_173033819.1, 245 aa)
- TilS, tRNA(Ile)-lysidine synthase TilS/MesJ or tRNA-C32 2-thiocytidine synthase TtcA (COG0037; EC 6.3.4.19;EC 2.8.1.-): Pflav_RS31995 (WP_173040533.1, 322 aa)
- Trm4, tRNA-C34 or C48 C5-methylase Trm4/Trm9 (COG0144; EC:2.1.1.229;EC 2.1.1.-): Pflav_RS03245 (WP_173042205.1, 447 aa)
- Dcm, tRNA-C38 C5-methylase DNMT2/TRDMT1 (COG0270; EC 2.1.1.204): Pflav_RS35910 (WP_173041129.1, 372 aa)
- CmoB, tRNA-U34 carboxymethyltransferase CmoB (COG0500; EC 2.5.1.-): Pflav_RS32180 (WP_173040565.1, 210 aa), Pflav_RS36915 (WP_173041271.1, 338 aa)
- CmoM, tRNA-U34 5-carboxymethoxyuridine methylase CmoM (COG2227; EC:2.1.1.-): Pflav_RS07525 (WP_173034810.1, 587 aa), Pflav_RS08500 (WP_232071099.1, 257 aa), Pflav_RS09275 (WP_173035379.1, 274 aa), Pflav_RS09675 (WP_173035508.1, 267 aa), Pflav_RS10670 (WP_232071231.1, 184 aa), Pflav_RS16725 (WP_173036999.1, 199 aa), Pflav_RS17605 (WP_173037134.1, 487 aa), Pflav_RS17615 (WP_173037136.1, 225 aa), Pflav_RS17630 (WP_173037139.1, 261 aa), Pflav_RS18815 (WP_173037308.1, 350 aa), Pflav_RS20455 (WP_173037580.1, 269 aa), Pflav_RS21430 (WP_173037735.1, 200 aa), Pflav_RS22825 (WP_173038062.1, 266 aa), Pflav_RS31730 (WP_173040493.1, 239 aa), Pflav_RS34545 (WP_173040923.1, 266 aa), Pflav_RS42555 (WP_173042106.1, 246 aa)
- TapT, tRNA-U47 aminocarboxypropyltransferase TapT (COG1187; EC:2.5.1.25): Pflav_RS04010 (WP_173033819.1, 245 aa)
- TrmR, tRNA 5-hydroxyU34 O-methylase TrmR/YrrM (COG4122; EC 2.1.1.-): Pflav_RS02140 (WP_232070928.1, 228 aa), Pflav_RS26040 (WP_173038954.1, 191 aa), Pflav_RS30085 (WP_173040046.1, 217 aa), Pflav_RS30820 (WP_173042727.1, 192 aa)
- TruA, tRNA-U38,U39,U40 pseudouridine synthase TruA (COG0101; EC 5.4.99.12): Pflav_RS36860 (WP_173041263.1, 269 aa)
- TruB, tRNA-U55 pseudouridine synthase TruB (COG0130; EC 5.4.99.25): Pflav_RS41065 (WP_173041881.1, 293 aa)
Not found in this genome: MiaA (COG0324), MiaE (COG4445), TsaB (COG1214), TcdA (COG1179), Bud32 (COG3642), Pcc1 (COG2892), MnmC (COG4121), MnmG (COG0445), PcnB (COG0617), QueC (COG0603), QueE (COG0602), QueFC (COG0780), QueG (COG1600), CCA1 (COG1746), Cgi121 (COG1617), Gcd14 (COG2519), Pus10 (COG1258), SEN2 (COG1676), SelU (COG2603), Tan1 (COG1818), Tgt (COG0343), Thg1 (COG4021), TiaS (COG1571), TmcA (COG1444), TmcAL (COG1323), Trl1 (COG5324), Trm5 (COG2520), Trm7 (COG0293), TrmA (COG2265), TrmFO (COG1206), TrmJ (COG0565), TrmK (COG2384), TrmL (COG0219), TrmN6 (COG4123), TrmO (COG1720), TrmY (COG1901), Trm1 (COG1867), Trm10 (COG2419), Trm14 (COG0116), TruD (COG0585), Tyw1 (COG0731), Tyw3 (COG1590),  (COG2117)
